Organism: Cupriavidus gilardii J11. Proteins placed by automatic annotation (unreviewed entries).

Member: phosphoenolpyruvate carboxykinase (GTP) (EC 4.1.1.32). Genes: pckG (L602_003600000310, A0A562BBW1)
  oxaloacetate + GTP = phosphoenolpyruvate + GDP + CO2 [RHEA:10388]
Member: pyruvate, water dikinase (EC 2.7.9.2). Genes: L602_000600001390 (A0A562B416)
  pyruvate + ATP + H2O = phosphoenolpyruvate + AMP + phosphate + 2 H(+) [RHEA:11364]
Member: glucose-6-phosphate isomerase (EC 5.3.1.9). Genes: pgi (L602_000500001440, A0A562B641)
  alpha-D-glucose 6-phosphate = beta-D-fructose 6-phosphate [RHEA:11816]
Member: triose-phosphate isomerase (EC 5.3.1.1). Genes: tpiA (L602_000200001780, A0A562BNL5)
  D-glyceraldehyde 3-phosphate = dihydroxyacetone phosphate [RHEA:18585]

Pathway: gluconeogenesis (carbohydrate biosynthesis) in Cupriavidus gilardii J11.
